UDP-alpha-D-xylose biosynthesis in Trichlorobacter lovleyi SZ

Class: Nucleotide-sugar biosynthesis. Proteins placed by automatic annotation (unreviewed entries).

Other members. Genes: Glov_1140 (B3E6N7)
